Organism: Aspergillus niger CBS 513.88. Proteins placed by automatic annotation (unreviewed entries).

Member. Genes: An07g02650 (A2QMM5)
  ATP + H2O = ADP + phosphate + H(+) [RHEA:13065]

Pathway: polypeptide chain elongation (protein biosynthesis) in Aspergillus niger CBS 513.88.
